Aromatic amino acid biosynthesis in Mucilaginibacter gotjawali SA3-7

Genome GCF_002355435.1 (Bacteroidota); 17 of 23 orthologous groups present.

- AroGA, 3-deoxy-D-arabino-heptulosonate 7-phosphate (DAHP) synthase (COG2876; EC 2.5.1.54): MgSA37_RS09430 (WP_096351465.1, 375 aa)
  D-erythrose 4-phosphate + phosphoenolpyruvate + H2O = 7-phospho-2-dehydro-3-deoxy-D-arabino-heptonate + phosphate
- AroB, 3-dehydroquinate synthetase (COG0337; EC 4.2.3.4): MgSA37_RS09365 (WP_096351448.1, 352 aa)
  7-phospho-2-dehydro-3-deoxy-D-arabino-heptonate = 3-dehydroquinate + phosphate
- AroQ, 3-dehydroquinate dehydratase (COG0757; EC 4.2.1.10): MgSA37_RS13385 (WP_096357475.1, 140 aa)
  3-dehydroquinate = 3-dehydroshikimate + H2O
- AroE, Shikimate 5-dehydrogenase (COG0169; EC 1.1.1.25): MgSA37_RS23245 (WP_096355506.1, 266 aa)
  shikimate + NADP(+) = 3-dehydroshikimate + NADPH + H(+)
- AroK, Shikimate kinase (COG0703; EC 2.7.1.71): MgSA37_RS07075 (WP_232010798.1, 179 aa)
  shikimate + ATP = 3-phosphoshikimate + ADP + H(+)
- AroA, 5-enolpyruvylshikimate-3-phosphate synthase (COG0128; EC 2.5.1.19): MgSA37_RS09435 (WP_096351466.1, 429 aa)
  3-phosphoshikimate + phosphoenolpyruvate = 5-O-(1-carboxyvinyl)-3-phosphoshikimate + phosphate
- AroC, Chorismate synthase (COG0082; EC 4.2.3.5): MgSA37_RS09440 (WP_096351468.1, 365 aa)
  5-O-(1-carboxyvinyl)-3-phosphoshikimate = chorismate + phosphate
- PheA, Chorismate mutase (COG1605; EC 5.4.99.5): MgSA37_RS09430 (WP_096351465.1, 375 aa), MgSA37_RS19790 (WP_096354368.1, 125 aa)
  chorismate = prephenate
- PheA2, Prephenate dehydratase (COG0077; EC 4.2.1.51): MgSA37_RS09425 (WP_096351464.1, 302 aa)
  prephenate + H(+) = 3-phenylpyruvate + CO2 + H2O
- TyrA, Prephenate dehydrogenase (COG0287; EC 1.3.1.12): MgSA37_RS04955 (WP_096350123.1, 419 aa)
  prephenate + NAD(+) = 3-(4-hydroxyphenyl)pyruvate + CO2 + NADH
- TrpE, Anthranilate/para-aminobenzoate synthases component I (COG0147): MgSA37_RS06415 (WP_232010794.1, 427 aa), MgSA37_RS25590 (WP_096356337.1, 469 aa)
- PabA, Anthranilate/para-aminobenzoate synthase component II (glutamine amidotransferase) (COG0512): MgSA37_RS25595 (WP_096357742.1, 194 aa)
- TrpD, Anthranilate phosphoribosyltransferase glycosyltransferase domain (COG0547; EC 2.4.2.18): MgSA37_RS11465 (WP_096352041.1, 329 aa)
  N-(5-phospho-beta-D-ribosyl)anthranilate + diphosphate = 5-phospho-alpha-D-ribose 1-diphosphate + anthranilate
- TrpF, Phosphoribosylanthranilate isomerase (COG0135; EC 5.3.1.24): MgSA37_RS11460 (WP_096352039.1, 213 aa)
  N-(5-phospho-beta-D-ribosyl)anthranilate = 1-(2-carboxyphenylamino)-1-deoxy-D-ribulose 5-phosphate
- TrpC, Indole-3-glycerol phosphate synthase (COG0134; EC 4.1.1.48): MgSA37_RS25600 (WP_096356339.1, 261 aa)
  1-(2-carboxyphenylamino)-1-deoxy-D-ribulose 5-phosphate + H(+) = (1S,2R)-1-C-(indol-3-yl)glycerol 3-phosphate + CO2 + H2O
- TrpA, Tryptophan synthase alpha chain (COG0159; EC 4.2.1.20): MgSA37_RS11450 (WP_096357423.1, 256 aa)
  (1S,2R)-1-C-(indol-3-yl)glycerol 3-phosphate + L-serine = D-glyceraldehyde 3-phosphate + L-tryptophan + H2O
- TrpB, Tryptophan synthase beta chain (COG0133; EC 4.2.1.20): MgSA37_RS11455 (WP_096352038.1, 393 aa)
  (1S,2R)-1-C-(indol-3-yl)glycerol 3-phosphate + L-serine = D-glyceraldehyde 3-phosphate + L-tryptophan + H2O
Not found in this genome: AroG1 (COG0722), AroG2 (COG3200), AroD (COG0710), AroK2 (COG1685), AroH (COG4401), TrpB2 (COG1350)
